Exchange/demand reaction in Turicimonas muris YL45
Subsystem of AGORA2 Turicimonas muris YL45, a genome-scale metabolic model of Turicimonas muris YL45, version 2.01. It holds 117 reactions and 101 genes.

1. Demand for ATP, Cytosolic (DM_atp_c_)
   ATP + H2O → ADP + H+ + phosphate  (cytosol)

2. DNA replication (dreplication)
   → DNA replication  (cytosol)
   Genes: ADH67_RS03315 and ADH67_RS06795 and ADH67_RS01710 and ADH67_RS03800 and ADH67_RS12220 and ADH67_RS12205 and unknown genes and ADH67_RS10260 and ADH67_RS04030 and unknown gene and ADH67_RS04035 and unknown gene and ADH67_RS05815 and unknown genes and (ADH67_RS12175 or ADH67_RS01110 or ADH67_RS07470) and ADH67_RS03320 and ADH67_RS10845 and unknown genes and ADH67_RS06900 and ADH67_RS04025

3. Protein biosynthesis (pbiosynthesis)
   → Protein biosynthesis  (cytosol)
   Genes: ADH67_RS01075 and ADH67_RS09695 and ADH67_RS05085 and ADH67_RS07045 and ADH67_RS07095 and ADH67_RS12055 and ADH67_RS03350 and ADH67_RS04020 and ADH67_RS09230 and ADH67_RS05785 and ADH67_RS00400 and ADH67_RS07165 and ADH67_RS03330 and ADH67_RS08135 and ADH67_RS07125 and ADH67_RS00265 and ADH67_RS07100 and ADH67_RS03345 and ADH67_RS06925 and ADH67_RS03375 and ADH67_RS03370 and ADH67_RS09390 and ADH67_RS07490 and ADH67_RS01080 and ADH67_RS00405 and ADH67_RS07085 and ADH67_RS07160 and ADH67_RS07090 and ADH67_RS12050 and ADH67_RS00410 and ADH67_RS12215 and ADH67_RS10560 and ADH67_RS03440 and ADH67_RS07140 and ADH67_RS07150 and ADH67_RS00975 and ADH67_RS07065 and ADH67_RS01055 and unknown gene and ADH67_RS03105 and ADH67_RS11865 and ADH67_RS07050 and ADH67_RS12040 and ADH67_RS07135 and ADH67_RS07075 and ADH67_RS07080 and ADH67_RS07055 and ADH67_RS01470 and ADH67_RS09700 and ADH67_RS07155 and ADH67_RS07175 and ADH67_RS05100 and ADH67_RS10420 and ADH67_RS07060 and ADH67_RS08695 and ADH67_RS07115 and ADH67_RS01100 and ADH67_RS07070 and ADH67_RS06555 and ADH67_RS00420 and ADH67_RS06540 and ADH67_RS10915 and ADH67_RS12400 and unknown gene and ADH67_RS07130 and ADH67_RS00495 and ADH67_RS03365 and ADH67_RS09225 and ADH67_RS10640 and ADH67_RS10645 and ADH67_RS11475 and ADH67_RS07120 and ADH67_RS00395 and ADH67_RS07105 and ADH67_RS07110 and ADH67_RS07495 and ADH67_RS09220

4. RNA transcription (rtranscription)
   → RNA transcription  (cytosol)
   Genes: unknown gene and ADH67_RS01115 and unknown gene and ADH67_RS05095 and ADH67_RS08945 and ADH67_RS03360 and unknown genes and ADH67_RS08365 and ADH67_RS03145 and ADH67_RS07170 and ADH67_RS02950 and ADH67_RS08675

Boundary reactions, cytosol, leaves the system: 4-Hydroxy-benzyl alcohol.

Boundary reactions, extracellular space, both ways: 1,2-Diacyl-sn-glycerol (dioctadecanoyl, n-C18:0); meso-2,6-Diaminoheptanedioate; 4-Aminobutanoate; L-cysteate(1-); N-acetyl-D-glucosamine; Adenosylcobalamin; S-Adenosyl-L-homocysteine; 2-Oxoglutarate; L-alanine; L-alanyl-L-aspartate; L-alanyl-L-glutamine; L-alanyl-L-glutamate; L-alanylglycine; L-alanyl-L-histidine; L-alanyl-L-leucine; L-alanyl-L-threonine; Arbutin; L-asparagine; L-aspartate; Biotin; butanesulfonate; calcium(2+); Cob(I)alamin; Cob(II)alamin; Cadmium; L-cysteinylglycine; Citrate; Chloride; Carbon dioxide; Co2+; Cu2+; ethanesulfonate; Fe2+; Fe3+; Folate; Formate; D-Fructose; Fumarate; galactitol; D-Glucosamine; D-glucose; L-glutamine; L-glutamate; Glycyl-L-asparagine; Glycyl-L-aspartate; Glycerol; Gly-Cys; Glycyl-L-glutamine; Glycyl-L-glutamate; Glycylleucine; Glycyl-L-methionine; Glycylphenylalanine; Glycylproline; Glycyl-L-tyrosine; proton; Water; Hexadecanoate (n-C16:0); hexanesulfonate; Hg2+; Hypoxanthine; Isethionic acid; potassium; L-lactate; L-leucine; L-lysine; L-malate; Maltose; D-Mannose; D-Methionine; L-methionine; L-methionyl-L-alanine; L-methionine-R-sulfoxide; L-Methionine Sulfoxide; magnesium; Mn2+; D-Mannitol; 3-(n-Morpholino)Propanesulfonic Acid; Menaquinone 7; methanesulfonate; Sodium; Nicotinate; Ammonium; O2; octadecanoate (n-C18:0); Ornithine; Lead; L-phenylalanine; Protoheme; hydrogenphosphate; (R)-Pantothenate; Diphosphate; L-proline; Putrescine; Riboflavin; Salicin; D-glucitol; L-serine; Siroheme; sulfate; Spermidine; Succinate; Sucrose; sulfoacetate; Taurine; Thiamin; Trehalose; L-tryptophan; tetradecanoate (n-C14:0); L-tyrosine; uracil; Zinc.

Boundary reactions, cytosol, both ways: Produced biomass.